A KEGG organism pathway
Organism: Gallibacterium anatis (Prokaryotes > Bacteria > other Gammaproteobacteria > Gallibacterium)
Genes are placed on KEGG's reference pathway by orthology. The organism may not use every step.

[Reaction sequence 1]
Step 1: 3-Phospho-D-glycerate => 3-Phosphonooxypyruvate. 3-Phospho-D-glycerate + NAD+ <=> 3-Phosphonooxypyruvate + NADH + H+ (R01513, EC 1.1.1.95). Catalysed by D-3-phosphoglycerate dehydrogenase / 2-oxoglutarate reductase: UMN179_01295.
Step 2: 3-Phosphonooxypyruvate => O-Phospho-L-serine. O-Phospho-L-serine + 2-Oxoglutarate <=> 3-Phosphonooxypyruvate + L-Glutamate (R04173, EC 2.6.1.52). Catalysed by phosphoserine aminotransferase: UMN179_02056.
Step 3: O-Phospho-L-serine => L-Serine. O-Phospho-L-serine + H2O <=> L-Serine + Orthophosphate (R00582, EC 3.1.3.3). Catalysed by phosphoserine phosphatase: UMN179_02176.

[Reaction sequence 2 (genes listed for only part of it)]
Step 1: Glycine => L-Serine. 5,10-Methylenetetrahydrofolate + Glycine + H2O <=> Tetrahydrofolate + L-Serine (R00945, EC 2.1.2.1). Catalysed by glycine hydroxymethyltransferase: UMN179_00690.
Step 2: L-Serine => Hydroxypyruvate. Reaction R00588. No gene is listed for this step.
Step 3: Hydroxypyruvate => D-Glycerate. D-Glycerate + NAD+ <=> Hydroxypyruvate + NADH + H+ (R01388, EC 1.1.1.29). Catalysed by glycerate dehydrogenase: UMN179_02222.
Step 4: D-Glycerate => 2-Phospho-D-glycerate. Reaction R08572. No gene is listed for this step.
Step 5: 2-Phospho-D-glycerate <=> Phosphoenolpyruvate. 2-Phospho-D-glycerate <=> Phosphoenolpyruvate + H2O (R00658, EC 4.2.1.11). Catalysed by enolase 1/2/3: UMN179_01289.
Step 6: Phosphoenolpyruvate => Oxaloacetate. Orthophosphate + Oxaloacetate <=> H2O + Phosphoenolpyruvate + CO2 (R00345, EC 4.1.1.31). Catalysed by phosphoenolpyruvate carboxylase: UMN179_02233.
Step 7: Oxaloacetate => (S)-Malate. (S)-Malate + NAD+ <=> Oxaloacetate + NADH + H+ (R00342, EC 1.1.1.37). Catalysed by malate dehydrogenase: UMN179_00272.
Step 8: (S)-Malate => L-Malyl-CoA. Reaction R01256. No gene is listed for this step.
Step 9: L-Malyl-CoA => Glyoxylate. Reaction R00473. No gene is listed for this step.
Step 10: Glyoxylate => Glycine. Reaction R00588. No gene is listed for this step.

[Reaction sequence 3 (genes listed for only part of it)]
Step 1: Formaldehyde => Glycerone. Reaction R01440. No gene is listed for this step.
Step 2: Glycerone => Glycerone phosphate. Reaction R01011. No gene is listed for this step.
Step 3: Glycerone phosphate <=> D-Fructose 1,6-bisphosphate. D-Fructose 1,6-bisphosphate <=> Glycerone phosphate + D-Glyceraldehyde 3-phosphate (R01068, EC 4.1.2.13). Catalysed by fructose-bisphosphate aldolase, class II: UMN179_01128.
Step 4: D-Fructose 1,6-bisphosphate => D-Fructose 6-phosphate. D-Fructose 1,6-bisphosphate + H2O <=> D-Fructose 6-phosphate + Orthophosphate (R00762, EC 3.1.3.11). Catalysed by fructose-1,6-bisphosphatase II: UMN179_01376; fructose-1,6-bisphosphatase I: UMN179_02272.

[Further reactions]
Acetate <=> Acetyl phosphate. ATP + Acetate <=> ADP + Acetyl phosphate (R00315, EC 2.7.2.1). Catalysed by acetate kinase: UMN179_02476.
Acetyl phosphate <=> Acetyl-CoA. Acetyl-CoA + Orthophosphate <=> CoA + Acetyl phosphate (R00230, EC 2.3.1.8). Catalysed by phosphate acetyltransferase: UMN179_02477.
Acetate <=> Acetyl-CoA. ATP + Acetate + CoA <=> AMP + Diphosphate + Acetyl-CoA (R00235, EC 6.2.1.1). Catalysed by acetyl-CoA synthetase: UMN179_00520, UMN179_00525.
(2R)-3-Sulfolactate => 3-Sulfopyruvate. (2R)-3-Sulfolactate + NAD+ <=> 3-Sulfopyruvate + NADH + H+ (R07136, EC 1.1.1.37). Catalysed by malate dehydrogenase: UMN179_00272.
D-Fructose 6-phosphate => D-Fructose 1,6-bisphosphate. ATP + D-Fructose 6-phosphate <=> ADP + D-Fructose 1,6-bisphosphate (R00756, EC 2.7.1.11). Catalysed by 6-phosphofructokinase 1: UMN179_02076.
L-Serine => 5,10-Methylenetetrahydromethanopterin. L-Serine + 5,6,7,8-Tetrahydromethanopterin <=> 5,10-Methylenetetrahydromethanopterin + Glycine + H2O (R09099, EC 2.1.2.1). Catalysed by glycine hydroxymethyltransferase: UMN179_00690.
2-Phospho-D-glycerate <=> 3-Phospho-D-glycerate (R01518, EC 5.4.2.11). Catalysed by 2,3-bisphosphoglycerate-dependent phosphoglycerate mutase: UMN179_00998.
Formate => CO2. Formate + NAD+ <=> H+ + CO2 + NADH (R00519, EC 1.17.1.9). Catalysed by formate dehydrogenase major subunit: UMN179_01834, UMN179_01835; formate dehydrogenase iron-sulfur subunit: UMN179_01833; formate dehydrogenase subunit gamma: UMN179_01832.

This pathway is Methane metabolism - Gallibacterium anatis.
KEGG pathway gan00680
Class: Metabolism > Energy metabolism

[Modules complete in this genome]
Serine biosynthesis, glycerate-3P => serine (M00020)
